Fatty acid biosynthesis - Mariniflexile litorale
KEGG pathway mlil00061
Organism: Mariniflexile litorale (Prokaryotes > Bacteria > Bacteroidota > Mariniflexile)
Derived from the reference map by orthology, which does not show that the pathway is active here.
Only part of this genome's gene assignments is listed here.
Class: Metabolism > Lipid metabolism

Fatty acid biosynthesis, elongation (module M00083, complete in this genome)
Step 1: Acetyl-[acyl-carrier protein] + Malonyl-[acyl-carrier protein] => Acetoacetyl-[acp]. Acetyl-[acyl-carrier protein] + Malonyl-[acyl-carrier protein] <=> Acetoacetyl-[acp] + CO2 + Acyl-carrier protein (R04355, EC 2.3.1.179). Catalysed by 3-oxoacyl-[acyl-carrier-protein] synthase II: fabF (QLS71_007650).
Step 2: Acetoacetyl-[acp] <=> (3R)-3-Hydroxybutanoyl-[acyl-carrier protein]. (3R)-3-Hydroxybutanoyl-[acyl-carrier protein] + NADP+ <=> Acetoacetyl-[acp] + NADPH + H+ (R04533, EC 1.1.1.100). Catalysed by 3-oxoacyl-[acyl-carrier protein] reductase: QLS71_003725, QLS71_014315, fabG (QLS71_016625), QLS71_017060, QLS71_017855.
Step 3: (3R)-3-Hydroxybutanoyl-[acyl-carrier protein] <=> But-2-enoyl-[acyl-carrier protein]. (3R)-3-Hydroxybutanoyl-[acyl-carrier protein] <=> But-2-enoyl-[acyl-carrier protein] + H2O (R04428, EC 4.2.1.59). Catalysed by UDP-3-O-[3-hydroxymyristoyl] N-acetylglucosamine deacetylase / 3-hydroxyacyl-[acyl-carrier-protein] dehydratase: QLS71_016650.
Step 4: But-2-enoyl-[acyl-carrier protein] <=> Butyryl-[acp]. Butyryl-[acp] + NAD+ <=> But-2-enoyl-[acyl-carrier protein] + NADH + H+ (R04429, EC 1.3.1.9). Catalysed by enoyl-[acyl-carrier protein] reductase I: QLS71_019100; enoyl-[acyl-carrier protein] reductase II: QLS71_017345. Alternatively: Butyryl-[acp] + NADP+ <=> But-2-enoyl-[acyl-carrier protein] + NADPH + H+ (R04430, EC 1.3.1.10). Catalysed by enoyl-[acyl-carrier protein] reductase I: QLS71_019100.
Step 5: Butyryl-[acp] + Malonyl-[acyl-carrier protein] => 3-Oxohexanoyl-[acp]. Butyryl-[acp] + Malonyl-[acyl-carrier protein] <=> 3-Oxohexanoyl-[acp] + CO2 + Acyl-carrier protein (R04952, EC 2.3.1.179). Catalysed by 3-oxoacyl-[acyl-carrier-protein] synthase II: fabF.
Step 6: 3-Oxohexanoyl-[acp] <=> (3R)-3-Hydroxyhexanoyl-[acyl-carrier protein]. (3R)-3-Hydroxyhexanoyl-[acyl-carrier protein] + NADP+ <=> 3-Oxohexanoyl-[acp] + NADPH + H+ (R04953, EC 1.1.1.100). Catalysed by 3-oxoacyl-[acyl-carrier protein] reductase: QLS71_003725, QLS71_014315, fabG, QLS71_017060, QLS71_017855.
Step 7: (3R)-3-Hydroxyhexanoyl-[acyl-carrier protein] <=> trans-Hex-2-enoyl-[acp]. (3R)-3-Hydroxyhexanoyl-[acyl-carrier protein] <=> trans-Hex-2-enoyl-[acp] + H2O (R04954, EC 4.2.1.59). Catalysed by UDP-3-O-[3-hydroxymyristoyl] N-acetylglucosamine deacetylase / 3-hydroxyacyl-[acyl-carrier-protein] dehydratase: QLS71_016650.
Step 8: trans-Hex-2-enoyl-[acp] <=> Hexanoyl-[acp]. Hexanoyl-[acp] + NAD+ <=> trans-Hex-2-enoyl-[acp] + NADH + H+ (R04955, EC 1.3.1.9). Catalysed by enoyl-[acyl-carrier protein] reductase I: QLS71_019100; enoyl-[acyl-carrier protein] reductase II: QLS71_017345. Alternatively: Hexanoyl-[acp] + NADP+ <=> trans-Hex-2-enoyl-[acp] + NADPH + H+ (R04956, EC 1.3.1.10). Catalysed by enoyl-[acyl-carrier protein] reductase I: QLS71_019100.
Step 9: Hexanoyl-[acp] + Malonyl-[acyl-carrier protein] => 3-Oxooctanoyl-[acp]. Hexanoyl-[acp] + Malonyl-[acyl-carrier protein] <=> 3-Oxooctanoyl-[acp] + CO2 + Acyl-carrier protein (R04957, EC 2.3.1.179). Catalysed by 3-oxoacyl-[acyl-carrier-protein] synthase II: fabF.
Step 10: 3-Oxooctanoyl-[acp] <=> (3R)-3-Hydroxyoctanoyl-[acyl-carrier protein]. (3R)-3-Hydroxyoctanoyl-[acyl-carrier protein] + NADP+ <=> 3-Oxooctanoyl-[acp] + NADPH + H+ (R04536, EC 1.1.1.100). Catalysed by 3-oxoacyl-[acyl-carrier protein] reductase: QLS71_003725, QLS71_014315, fabG, QLS71_017060, QLS71_017855.
Step 11: (3R)-3-Hydroxyoctanoyl-[acyl-carrier protein] <=> trans-Oct-2-enoyl-[acp]. (3R)-3-Hydroxyoctanoyl-[acyl-carrier protein] <=> trans-Oct-2-enoyl-[acp] + H2O (R04537, EC 4.2.1.59). Catalysed by UDP-3-O-[3-hydroxymyristoyl] N-acetylglucosamine deacetylase / 3-hydroxyacyl-[acyl-carrier-protein] dehydratase: QLS71_016650.
Step 12: trans-Oct-2-enoyl-[acp] <=> Octanoyl-[acp]. Octanoyl-[acp] + NAD+ <=> trans-Oct-2-enoyl-[acp] + NADH + H+ (R04958, EC 1.3.1.9). Catalysed by enoyl-[acyl-carrier protein] reductase I: QLS71_019100; enoyl-[acyl-carrier protein] reductase II: QLS71_017345. Alternatively: Octanoyl-[acp] + NADP+ <=> trans-Oct-2-enoyl-[acp] + NADPH + H+ (R04959, EC 1.3.1.10). Catalysed by enoyl-[acyl-carrier protein] reductase I: QLS71_019100.
Step 13: Octanoyl-[acp] + Malonyl-[acyl-carrier protein] => 3-Oxodecanoyl-[acp]. Octanoyl-[acp] + Malonyl-[acyl-carrier protein] <=> 3-Oxodecanoyl-[acp] + CO2 + Acyl-carrier protein (R04960, EC 2.3.1.179). Catalysed by 3-oxoacyl-[acyl-carrier-protein] synthase II: fabF.
Step 14: 3-Oxodecanoyl-[acp] <=> (3R)-3-Hydroxydecanoyl-[acyl-carrier protein]. (3R)-3-Hydroxydecanoyl-[acyl-carrier protein] + NADP+ <=> 3-Oxodecanoyl-[acp] + NADPH (R04534, EC 1.1.1.100). Catalysed by 3-oxoacyl-[acyl-carrier protein] reductase: QLS71_003725, QLS71_014315, fabG, QLS71_017060, QLS71_017855.
Step 15: (3R)-3-Hydroxydecanoyl-[acyl-carrier protein] <=> trans-Dec-2-enoyl-[acp]. (3R)-3-Hydroxydecanoyl-[acyl-carrier protein] <=> trans-Dec-2-enoyl-[acp] + H2O (R04535, EC 4.2.1.59). Catalysed by UDP-3-O-[3-hydroxymyristoyl] N-acetylglucosamine deacetylase / 3-hydroxyacyl-[acyl-carrier-protein] dehydratase: QLS71_016650.
Step 16: trans-Dec-2-enoyl-[acp] <=> Decanoyl-[acp]. Decanoyl-[acp] + NAD+ <=> trans-Dec-2-enoyl-[acp] + NADH + H+ (R04961, EC 1.3.1.9). Catalysed by enoyl-[acyl-carrier protein] reductase I: QLS71_019100; enoyl-[acyl-carrier protein] reductase II: QLS71_017345. Alternatively: Decanoyl-[acp] + NADP+ <=> trans-Dec-2-enoyl-[acp] + NADPH + H+ (R04962, EC 1.3.1.10). Catalysed by enoyl-[acyl-carrier protein] reductase I: QLS71_019100.
Step 17: Decanoyl-[acp] + Malonyl-[acyl-carrier protein] => 3-Oxododecanoyl-[acp]. Decanoyl-[acp] + Malonyl-[acyl-carrier protein] <=> 3-Oxododecanoyl-[acp] + CO2 + Acyl-carrier protein (R04963, EC 2.3.1.179). Catalysed by 3-oxoacyl-[acyl-carrier-protein] synthase II: fabF.
Step 18: 3-Oxododecanoyl-[acp] <=> (3R)-3-Hydroxydodecanoyl-[acyl-carrier protein]. (3R)-3-Hydroxydodecanoyl-[acyl-carrier protein] + NADP+ <=> 3-Oxododecanoyl-[acp] + NADPH + H+ (R04964, EC 1.1.1.100). Catalysed by 3-oxoacyl-[acyl-carrier protein] reductase: QLS71_003725, QLS71_014315, fabG, QLS71_017060, QLS71_017855.
Step 19: (3R)-3-Hydroxydodecanoyl-[acyl-carrier protein] <=> trans-Dodec-2-enoyl-[acp]. (3R)-3-Hydroxydodecanoyl-[acyl-carrier protein] <=> trans-Dodec-2-enoyl-[acp] + H2O (R04965, EC 4.2.1.59). Catalysed by UDP-3-O-[3-hydroxymyristoyl] N-acetylglucosamine deacetylase / 3-hydroxyacyl-[acyl-carrier-protein] dehydratase: QLS71_016650.
Step 20: trans-Dodec-2-enoyl-[acp] <=> Dodecanoyl-[acyl-carrier protein]. Dodecanoyl-[acyl-carrier protein] + NAD+ <=> trans-Dodec-2-enoyl-[acp] + NADH + H+ (R04724, EC 1.3.1.9). Catalysed by enoyl-[acyl-carrier protein] reductase I: QLS71_019100; enoyl-[acyl-carrier protein] reductase II: QLS71_017345. Alternatively: Dodecanoyl-[acyl-carrier protein] + NADP+ <=> trans-Dodec-2-enoyl-[acp] + NADPH + H+ (R04725, EC 1.3.1.10). Catalysed by enoyl-[acyl-carrier protein] reductase I: QLS71_019100.
Step 21: Dodecanoyl-[acyl-carrier protein] + Malonyl-[acyl-carrier protein] => 3-Oxotetradecanoyl-[acp]. Dodecanoyl-[acyl-carrier protein] + Malonyl-[acyl-carrier protein] <=> 3-Oxotetradecanoyl-[acp] + CO2 + Acyl-carrier protein (R04726, EC 2.3.1.179). Catalysed by 3-oxoacyl-[acyl-carrier-protein] synthase II: fabF.
Step 22: 3-Oxotetradecanoyl-[acp] <=> (3R)-3-Hydroxytetradecanoyl-[acyl-carrier protein]. (3R)-3-Hydroxytetradecanoyl-[acyl-carrier protein] + NADP+ <=> 3-Oxotetradecanoyl-[acp] + NADPH + H+ (R04566, EC 1.1.1.100). Catalysed by 3-oxoacyl-[acyl-carrier protein] reductase: QLS71_003725, QLS71_014315, fabG, QLS71_017060, QLS71_017855.
Step 23: (3R)-3-Hydroxytetradecanoyl-[acyl-carrier protein] <=> trans-Tetradec-2-enoyl-[acp]. (3R)-3-Hydroxytetradecanoyl-[acyl-carrier protein] <=> trans-Tetradec-2-enoyl-[acp] + H2O (R04568, EC 4.2.1.59). Catalysed by UDP-3-O-[3-hydroxymyristoyl] N-acetylglucosamine deacetylase / 3-hydroxyacyl-[acyl-carrier-protein] dehydratase: QLS71_016650.
Step 24: trans-Tetradec-2-enoyl-[acp] <=> Tetradecanoyl-[acp]. Tetradecanoyl-[acp] + NAD+ <=> trans-Tetradec-2-enoyl-[acp] + NADH + H+ (R04966, EC 1.3.1.9). Catalysed by enoyl-[acyl-carrier protein] reductase I: QLS71_019100; enoyl-[acyl-carrier protein] reductase II: QLS71_017345. Alternatively: Tetradecanoyl-[acp] + NADP+ <=> trans-Tetradec-2-enoyl-[acp] + NADPH + H+ (R04967, EC 1.3.1.10). Catalysed by enoyl-[acyl-carrier protein] reductase I: QLS71_019100.
Step 25: Tetradecanoyl-[acp] + Malonyl-[acyl-carrier protein] => 3-Oxohexadecanoyl-[acp]. Tetradecanoyl-[acp] + Malonyl-[acyl-carrier protein] <=> 3-Oxohexadecanoyl-[acp] + CO2 + Acyl-carrier protein (R04968, EC 2.3.1.179). Catalysed by 3-oxoacyl-[acyl-carrier-protein] synthase II: fabF.
Step 26: 3-Oxohexadecanoyl-[acp] <=> (3R)-3-Hydroxypalmitoyl-[acyl-carrier protein]. (3R)-3-Hydroxypalmitoyl-[acyl-carrier protein] + NADP+ <=> 3-Oxohexadecanoyl-[acp] + NADPH + H+ (R04543, EC 1.1.1.100). Catalysed by 3-oxoacyl-[acyl-carrier protein] reductase: QLS71_003725, QLS71_014315, fabG, QLS71_017060, QLS71_017855.
Step 27: (3R)-3-Hydroxypalmitoyl-[acyl-carrier protein] <=> trans-Hexadec-2-enoyl-[acp]. (3R)-3-Hydroxypalmitoyl-[acyl-carrier protein] <=> trans-Hexadec-2-enoyl-[acp] + H2O (R04544, EC 4.2.1.59). Catalysed by UDP-3-O-[3-hydroxymyristoyl] N-acetylglucosamine deacetylase / 3-hydroxyacyl-[acyl-carrier-protein] dehydratase: QLS71_016650.
Step 28: trans-Hexadec-2-enoyl-[acp] <=> Hexadecanoyl-[acp]. Hexadecanoyl-[acp] + NAD+ <=> trans-Hexadec-2-enoyl-[acp] + NADH + H+ (R04969, EC 1.3.1.9). Catalysed by enoyl-[acyl-carrier protein] reductase I: QLS71_019100; enoyl-[acyl-carrier protein] reductase II: QLS71_017345. Alternatively: Hexadecanoyl-[acp] + NADP+ <=> trans-Hexadec-2-enoyl-[acp] + NADPH + H+ (R04970, EC 1.3.1.10). Catalysed by enoyl-[acyl-carrier protein] reductase I: QLS71_019100.

Fatty acid biosynthesis, initiation (module M00082, complete in this genome)
Step 1: Acetyl-CoA <=> Malonyl-CoA. ATP + Acetyl-CoA + HCO3- <=> ADP + Orthophosphate + Malonyl-CoA (R00742, EC 6.4.1.2). Catalysed by acetyl-CoA carboxylase, biotin carboxylase subunit: accC (QLS71_007250); acetyl-CoA carboxylase carboxyl transferase subunit alpha: QLS71_001170; acetyl-CoA carboxylase carboxyl transferase subunit beta: accD (QLS71_003520); acetyl-CoA carboxylase biotin carboxyl carrier protein: accB (QLS71_007245).
Step 2: Malonyl-CoA => Malonyl-[acyl-carrier protein]. Malonyl-CoA + Acyl-carrier protein <=> CoA + Malonyl-[acyl-carrier protein] (R01626, EC 2.3.1.39). Catalysed by [acyl-carrier-protein] S-malonyltransferase: fabD (QLS71_004810).
Step 3: From the substrate of step 1: Acetyl-CoA => Acetyl-[acyl-carrier protein]. Reaction R01624.
Step 4: Acetyl-[acyl-carrier protein] + Malonyl-[acyl-carrier protein] => Acetoacetyl-[acp]. Reaction R04355 (fabF), as in step 1 of module M00083.
- Alternative to steps 3-4: Acetyl-CoA + Malonyl-[acyl-carrier protein] => Acetoacetyl-[acp]. Acetyl-CoA + Malonyl-[acyl-carrier protein] <=> Acetoacetyl-[acp] + CoA + CO2 (R10707, EC 2.3.1.180). Catalysed by 3-oxoacyl-[acyl-carrier-protein] synthase III: QLS71_007240, QLS71_010075, QLS71_012820.

Further reactions
- Hexadecanoic acid => Palmitoyl-CoA. ATP + Hexadecanoic acid + CoA <=> AMP + Palmitoyl-CoA + Diphosphate (R01280, EC 6.2.1.3). Catalysed by long-chain-fatty-acid---CoA ligase: QLS71_011100.
- Acyl-[acyl-carrier protein] + Malonyl-[acyl-carrier protein] => 3-Oxoacyl-[acyl-carrier protein]. Acyl-[acyl-carrier protein] + Malonyl-[acyl-carrier protein] <=> 3-Oxoacyl-[acyl-carrier protein] + CO2 + Acyl-carrier protein (R02768, EC 2.3.1.179). Catalysed by 3-oxoacyl-[acyl-carrier-protein] synthase II: fabF.
- 3-Oxoacyl-[acyl-carrier protein] <=> (3R)-3-Hydroxyacyl-[acyl-carrier protein]. (3R)-3-Hydroxyacyl-[acyl-carrier protein] + NADP+ <=> 3-Oxoacyl-[acyl-carrier protein] + NADPH + H+ (R02767, EC 1.1.1.100). Catalysed by 3-oxoacyl-[acyl-carrier protein] reductase: QLS71_003725, QLS71_014315, fabG, QLS71_017060, QLS71_017855.
- (3R)-3-Hydroxyacyl-[acyl-carrier protein] <=> trans-2,3-Dehydroacyl-[acyl-carrier protein]. (3R)-3-Hydroxyacyl-[acyl-carrier protein] <=> trans-2,3-Dehydroacyl-[acyl-carrier protein] + H2O (R10208, EC 4.2.1.59). Catalysed by UDP-3-O-[3-hydroxymyristoyl] N-acetylglucosamine deacetylase / 3-hydroxyacyl-[acyl-carrier-protein] dehydratase: QLS71_016650.
- trans-2,3-Dehydroacyl-[acyl-carrier protein] <=> Acyl-[acyl-carrier protein]. Acyl-[acyl-carrier protein] + NAD+ <=> trans-2,3-Dehydroacyl-[acyl-carrier protein] + NADH + H+ (R01403, EC 1.3.1.9). Catalysed by enoyl-[acyl-carrier protein] reductase I: QLS71_019100; enoyl-[acyl-carrier protein] reductase II: QLS71_017345.
- trans-2,3-Dehydroacyl-[acyl-carrier protein] <=> Acyl-[acyl-carrier protein]. Acyl-[acyl-carrier protein] + NADP+ <=> trans-2,3-Dehydroacyl-[acyl-carrier protein] + NADPH + H+ (R01404, EC 1.3.1.10). Catalysed by enoyl-[acyl-carrier protein] reductase I: QLS71_019100.
- Hexadecanoyl-[acp] + Malonyl-[acyl-carrier protein] => 3-Oxostearoyl-[acp]. Hexadecanoyl-[acp] + Malonyl-[acyl-carrier protein] <=> 3-Oxostearoyl-[acp] + Acyl-carrier protein + CO2 (R07762, EC 2.3.1.179). Catalysed by 3-oxoacyl-[acyl-carrier-protein] synthase II: fabF.
- 3-Oxostearoyl-[acp] <=> (3R)-3-Hydroxyoctadecanoyl-[acyl-carrier protein]. 3-Oxostearoyl-[acp] + NADPH + H+ <=> (3R)-3-Hydroxyoctadecanoyl-[acyl-carrier protein] + NADP+ (R07763, EC 1.1.1.100). Catalysed by 3-oxoacyl-[acyl-carrier protein] reductase: QLS71_003725, QLS71_014315, fabG, QLS71_017060, QLS71_017855.
- (2E)-Octadecenoyl-[acp] <=> Octadecanoyl-[acyl-carrier protein]. (2E)-Octadecenoyl-[acp] + NADH + H+ <=> Octadecanoyl-[acyl-carrier protein] + NAD+ (R07765, EC 1.3.1.9). Catalysed by enoyl-[acyl-carrier protein] reductase I: QLS71_019100; enoyl-[acyl-carrier protein] reductase II: QLS71_017345.
- Octadecanoyl-[acyl-carrier protein] => Oleoyl-[acyl-carrier protein]. Octadecanoyl-[acyl-carrier protein] + 2 Reduced ferredoxin + Oxygen + 2 H+ <=> Oleoyl-[acyl-carrier protein] + 2 Oxidized ferredoxin + 2 H2O (R03370, EC 1.14.19.2). Catalysed by acyl-[acyl-carrier protein] desaturase: QLS71_006065.
- Hexadecanoyl-[acp] => Hexadecenoyl-[acyl-carrier protein]. Hexadecanoyl-[acp] + 2 Reduced ferredoxin + Oxygen + 2 H+ <=> Hexadecenoyl-[acyl-carrier protein] + 2 Oxidized ferredoxin + 2 H2O (R08161, EC 1.14.19.2). Catalysed by acyl-[acyl-carrier protein] desaturase: QLS71_006065.
- Long-chain fatty acid => Long-chain acyl-CoA. ATP + Long-chain fatty acid + CoA <=> AMP + Diphosphate + Long-chain acyl-CoA (R00390, EC 6.2.1.3). Catalysed by long-chain-fatty-acid---CoA ligase: QLS71_011100.

Modules complete in this genome
- beta-Oxidation, acyl-CoA synthesis (M00086)
- Fatty acid biosynthesis, initiation (M00082)
- Fatty acid biosynthesis, elongation (M00083)
